# Cytoskeleton organisation > microtubular network > microtubule Tubulin heterodimer formation > gamma-Tubulin Ring Complex (gamma-TuRC) > component GCP5

Organism: Cenchrus purpureus
Source: MapMan bin assignment (PLAZA 5.0)

Genes assigned to this bin (2):
- GWHGAORA034851
- GWHGAORA014435

Identifier: 20.1.2.1.5
Parent bin: Cytoskeleton organisation > microtubular network > microtubule Tubulin heterodimer formation > gamma-Tubulin Ring Complex (gamma-TuRC)
